Organism: Azoarcus indigens. Proteins placed by automatic annotation (unreviewed entries).

Sub-pathway: ADP-L-glycero-beta-D-manno-heptose from D-glycero-beta-D-manno-heptose 7-phosphate
Step 4 of 4: ADP-glyceromanno-heptose 6-epimerase (EC 5.1.3.20). Genes: hldD (C7389_106181, A0A4R6E3V4)
  ADP-D-glycero-beta-D-manno-heptose = ADP-L-glycero-beta-D-manno-heptose [RHEA:17577]

Pathway: ADP-L-glycero-beta-D-manno-heptose biosynthesis (nucleotide-sugar biosynthesis) in Azoarcus indigens.
